Inorganic Ion Transport and Metabolism in Carnobacterium inhibens subsp gilichinskyi WN1359
Subsystem of EMBL GEMs Carnobacterium inhibens subsp gilichinskyi WN1359, a genome-scale metabolic model of Carnobacterium inhibens subsp gilichinskyi WN1359. It holds 27 reactions and 10 genes.
The model file names no subsystems; reactions are grouped by the subsystem or pathway that their identifiers have in BiGG, VMH, KEGG or MetaCyc, so a group may be only a fragment of its pathway.

- H+ [cytosol] + 2 Chloride [periplasm] => 2 Chloride [cytosol] + H+ [periplasm]. Chloride transport out via proton antiport (2:1) (periplasm), encoded by WP_023177054.1.
- 4 Cu+ + 4 H+ + O2 => 4 Cu2+ + 2 H2O in the periplasm. Cuprous Oxidase (Cu+1) (EC 1.16.3), encoded by WP_023176460.1.
- Cu2+ [periplasm] => Cu2+ [cytosol]. Copper transport in via permease (no H+), encoded by WP_023176502.1.
- ATP [cytosol] + Cu2+ [cytosol] + H2O [cytosol] => ADP [cytosol] + H+ [cytosol] + Phosphate [cytosol] + Cu2+ [periplasm]. Copper (Cu+2) ABC transporter (periplasm) (EC 3.6.3.4), encoded by WP_023179139.1.
- H+ [periplasm] + Potassium [periplasm] => H+ [cytosol] + Potassium [cytosol]. Potassium transport in via proton symport (periplasm), encoded by WP_023176895.1.
- ATP [cytosol] + H2O [cytosol] + Magnesium [periplasm] => ADP [cytosol] + H+ [cytosol] + Magnesium [cytosol] + Phosphate [cytosol]. Magnesium (Mg+2) ABC transporter (ubtake, periplasm) (EC 3.6.3.2), encoded by WP_023176769.1 or WP_023178796.1.
- Ammonium [periplasm] <=> Ammonium [cytosol]. Ammonia reversible transport (periplasm), spontaneous (no gene).
- O2 [periplasm] <=> O2 [cytosol]. O2 transport via diffusion (periplasm), spontaneous (no gene).
- ATP [cytosol] + H2O [cytosol] + Sulfate [periplasm] => ADP [cytosol] + H+ [cytosol] + Phosphate [cytosol] + Sulfate [cytosol]. Sulfate transport via ABC system (periplasm) (EC 3.6.3.25), no gene assigned.
- ATP [cytosol] + Cadmium [cytosol] + H2O [cytosol] => ADP [cytosol] + H+ [cytosol] + Phosphate [cytosol] + Cadmium [periplasm]. Cadmium (Cd+2) ABC transporter (periplasm) (EC 3.6.3.46), encoded by WP_023179139.1.
- Cadmium [periplasm] => Cadmium [cytosol]. Cadmium (+2) transport in via permease (no H+), encoded by WP_023176502.1.
- Cadmium [cytosol] + H+ [periplasm] => H+ [cytosol] + Cadmium [periplasm]. Cadmium (Cd+2) transport out via proton antiport (periplasm), encoded by WP_081701896.1.
- ATP [cytosol] + Co2+ [cytosol] + H2O [cytosol] => ADP [cytosol] + H+ [cytosol] + Phosphate [cytosol] + Co2+ [periplasm]. Cobalt (Co+2) ABC transporter (periplasm), encoded by WP_023179139.1.
- Co2+ [periplasm] => Co2+ [cytosol]. Cobalt transport in via permease (no H+), encoded by WP_023176502.1.
- Co2+ [cytosol] + H+ [periplasm] => H+ [cytosol] + Co2+ [periplasm]. Cobalt (Co+2) transport out via proton antiport (periplasm), encoded by WP_081701896.1.
- ATP [cytosol] + H2O [cytosol] + Fe2+ [periplasm] => ADP [cytosol] + Fe2+ [cytosol] + H+ [cytosol] + Phosphate [cytosol]. Iron (II) transport via ABC system (periplasm), encoded by WP_023179353.1 or WP_023179649.1.
- Fe2+ [cytosol] + H+ [periplasm] => H+ [cytosol] + Fe2+ [periplasm]. Iron (Fe+2) transport out via proton antiport (periplasm), encoded by WP_081701896.1.
- Fe2+ [periplasm] => Fe2+ [cytosol]. Iron (+2) transport in via permease (no H+), encoded by WP_023176502.1.
- 4 Fe2+ + 4 H+ + O2 => 4 Fe3+ + 2 H2O in the periplasm. Ferroxidase (EC 1.16.3.1), encoded by WP_023176460.1.
- Mn2+ [cytosol] + H+ [periplasm] => H+ [cytosol] + Mn2+ [periplasm]. Manganese (Mn+2) transport out via proton antiport (periplasm), encoded by WP_081701896.1.
- Mn2+ [periplasm] => Mn2+ [cytosol]. Manganese transport in via permease (no H+), encoded by WP_023176502.1.
- ATP [cytosol] + H2O [cytosol] + Nickel [cytosol] => ADP [cytosol] + H+ [cytosol] + Phosphate [cytosol] + Nickel [periplasm]. Nickle (Ni+2) ABC transporter (periplasm) (EC 3.6.3.24), encoded by WP_023179139.1.
- Nickel [periplasm] => Nickel [cytosol]. Nickel (+2) transport in via permease (no H+), no gene assigned.
- Nickel [cytosol] + H+ [periplasm] => H+ [cytosol] + Nickel [periplasm]. Nickle (Ni+2) transport out via proton antiport (periplasm), encoded by WP_081701896.1.
- ATP [cytosol] + H2O [cytosol] + Zinc [cytosol] => ADP [cytosol] + H+ [cytosol] + Phosphate [cytosol] + Zinc [periplasm]. Zinc (Zn+2) ABC transporter, efflux (periplasm) (EC 3.6.3.5), encoded by WP_023179139.1.
- Zinc [periplasm] => Zinc [cytosol]. Zinc transport in via permease (no H+), encoded by WP_023176502.1.
- Zinc [cytosol] + H+ [periplasm] => H+ [cytosol] + Zinc [periplasm]. Zinc (Zn+2) transport out via proton antiport (periplasm), encoded by WP_081701896.1.